Organism: Chondrus crispus
Source: MapMan bin assignment (Mercator4 X4, Ensembl Plants 39)

Genes assigned to this bin (1):
- CHC_T00009194001 (ATP synthase subunit alpha, mitochondrial)

MapMan bin: Cellular respiration > oxidative phosphorylation > ATP synthase complex > peripheral MF1 subcomplex > subunit alpha
Identifier: 2.4.6.2.1
Parent bin: Cellular respiration > oxidative phosphorylation > ATP synthase complex > peripheral MF1 subcomplex
